Organism: Cardamine hirsuta
Source: MapMan bin assignment (PLAZA 5.0)

Genes assigned to this bin (1):
- CARHR248550

MapMan bin: RNA biosynthesis > RNA polymerase II-dependent transcription > transcription co-activation > MEDIATOR complex > regulatory kinase module > component MED12
Identifier: 15.3.4.4.4.1
Parent bin: RNA biosynthesis > RNA polymerase II-dependent transcription > transcription co-activation > MEDIATOR complex > regulatory kinase module
